Fatty acid beta-oxidation in Paraburkholderia atlantica

Class: Lipid metabolism. Proteins placed by automatic annotation (unreviewed entries).

Member: long-chain-acyl-CoA dehydrogenase (EC 1.3.8.8); medium-chain acyl-CoA dehydrogenase (EC 1.3.8.7). Genes: HDG40_002534 (A0A7W8V639)
  a long-chain 2,3-saturated fatty acyl-CoA + oxidized [electron-transfer flavoprotein] + H(+) = a long-chain (2E)-enoyl-CoA + reduced [electron-transfer flavoprotein] [RHEA:17721]
  a medium-chain 2,3-saturated fatty acyl-CoA + oxidized [electron-transfer flavoprotein] + H(+) = a medium-chain (2E)-enoyl-CoA + reduced [electron-transfer flavoprotein] [RHEA:14477]
Member: 3-hydroxyacyl-CoA dehydrogenase (EC 1.1.1.35). Genes: HDG40_002802 (A0A7W8Q6F0), HDG40_003248 (A0A7W8V6S9), HDG40_004858 (A0A7W8V8D0)
  a (3S)-3-hydroxyacyl-CoA + NAD(+) = a 3-oxoacyl-CoA + NADH + H(+) [RHEA:22432]
